A KEGG organism pathway
Organism: Myotis lucifugus (little brown bat) (Eukaryotes > Animals > Mammals > Chiroptera)
Genes are placed on KEGG's reference pathway by orthology. The organism may not use every step.

Reaction sequence 1:
(1) D-Mannose => D-Mannose 6-phosphate. ATP + D-Mannose <=> ADP + D-Mannose 6-phosphate (R01326, EC 2.7.1.1). Catalysed by hexokinase: HK3 (102417861), HK2 (102425498), HKDC1 (102426995), HK1 (102441041).
(2) D-Mannose 6-phosphate <=> D-Mannose 1-phosphate (R01818, EC 5.4.2.8). Catalysed by phosphomannomutase: 102425660, PMM1 (102426735), PMM2 (102434189).
(3) D-Mannose 1-phosphate => GDP-mannose. GTP + D-Mannose 1-phosphate <=> Diphosphate + GDP-mannose (R00885, EC 2.7.7.13). Catalysed by mannose-1-phosphate guanylyltransferase: GMPPA (102422627).

Reaction sequence 2:
(1) GDP-mannose => GDP-4-dehydro-6-deoxy-D-mannose. GDP-mannose <=> GDP-4-dehydro-6-deoxy-D-mannose + H2O (R00888, EC 4.2.1.47). Catalysed by GDPmannose 4,6-dehydratase: GMDS (102428664).
(2) GDP-4-dehydro-6-deoxy-D-mannose => GDP-L-fucose. GDP-L-fucose + NADP+ <=> GDP-4-dehydro-6-deoxy-D-mannose + NADPH + H+ (R05692, EC 1.1.1.271). Catalysed by GDP-L-fucose synthase: GFUS (102434169).

Further reactions:
  D-Fructose 6-phosphate <=> D-Mannose 6-phosphate. D-Mannose 6-phosphate <=> D-Fructose 6-phosphate (R00772, EC 5.3.1.8). Catalysed by mannose-6-phosphate isomerase: MPI (102441713).
  D-Fructose => D-Fructose 6-phosphate. ATP + D-Fructose <=> ADP + D-Fructose 6-phosphate (R00760, EC 2.7.1.1). Catalysed by hexokinase: HK3, HK2, HKDC1, HK1.
  D-Fructose 6-phosphate => D-Fructose 1,6-bisphosphate. ATP + D-Fructose 6-phosphate <=> ADP + D-Fructose 1,6-bisphosphate (R00756, EC 2.7.1.11). Catalysed by 6-phosphofructokinase 1: PFKL (102422316), PFKP (102422671), PFKM (102427855).
  D-Fructose 1,6-bisphosphate => D-Fructose 6-phosphate. D-Fructose 1,6-bisphosphate + H2O <=> D-Fructose 6-phosphate + Orthophosphate (R00762, EC 3.1.3.11). Catalysed by fructose-1,6-bisphosphatase I: FBP1 (102426019), FBP2 (102426329).
  D-Fructose 1,6-bisphosphate <=> D-Glyceraldehyde 3-phosphate. D-Fructose 1,6-bisphosphate <=> Glycerone phosphate + D-Glyceraldehyde 3-phosphate (R01068, EC 4.1.2.13). Catalysed by fructose-bisphosphate aldolase, class I: ALDOC (102429517), ALDOB (102432298), ALDOA (102438267).
  D-Glyceraldehyde 3-phosphate <=> Glycerone phosphate (R01015, EC 5.3.1.1). Catalysed by triosephosphate isomerase (TIM): 102417993, TPI1 (102429649).
  beta-D-Fructose 2,6-bisphosphate => D-Fructose 6-phosphate. beta-D-Fructose 2,6-bisphosphate + H2O <=> D-Fructose 6-phosphate + Orthophosphate (R00763, EC 3.1.3.46). Catalysed by 6-phosphofructo-2-kinase / fructose-2,6-biphosphatase 3: PFKFB3 (102441505); fructose-2,6-bisphosphatase: TIGAR (102422397); 6-phosphofructo-2-kinase / fructose-2,6-biphosphatase 1: PFKFB1 (102420889); 6-phosphofructo-2-kinase / fructose-2,6-biphosphatase 2: PFKFB2 (102433477).
  D-Fructose => D-Fructose 1-phosphate. ATP + D-Fructose <=> ADP + D-Fructose 1-phosphate (R00866, EC 2.7.1.3). Catalysed by ketohexokinase: KHK (102437431).
  D-Fructose 1-phosphate <=> Glycerone phosphate + D-Glyceraldehyde (R02568, EC 4.1.2.13). Catalysed by fructose-bisphosphate aldolase, class I: ALDOC, ALDOB, ALDOA.
  D-Glyceraldehyde => D-Glyceraldehyde 3-phosphate. ATP + D-Glyceraldehyde <=> ADP + D-Glyceraldehyde 3-phosphate (R01059, EC 2.7.1.28). Catalysed by triose/dihydroxyacetone kinase / FAD-AMP lyase (cyclizing): TKFC (102432614).
  beta-D-Fructose 2,6-bisphosphate => beta-D-Fructose 6-phosphate. beta-D-Fructose 2,6-bisphosphate + H2O <=> beta-D-Fructose 6-phosphate + Orthophosphate (R02731, EC 3.1.3.46). Catalysed by 6-phosphofructo-2-kinase / fructose-2,6-biphosphatase 3: PFKFB3; fructose-2,6-bisphosphatase: TIGAR.
  D-Sorbitol <=> D-Fructose. D-Sorbitol + NAD+ <=> D-Fructose + NADH + H+ (R00875, EC 1.1.1.14). Catalysed by L-iditol 2-dehydrogenase: SORD (102431547).
  D-Sorbitol <=> alpha-D-Glucose. D-Sorbitol + NADP+ <=> alpha-D-Glucose + NADPH + H+ (R01787, EC 1.1.1.21). Catalysed by aldehyde reductase: AKR1B1 (102433656), AKR1B10 (102437578).
  L-Fucose => L-Fucose 1-phosphate. ATP + L-Fucose <=> ADP + L-Fucose 1-phosphate (R03161, EC 2.7.1.52). Catalysed by fucokinase: FCSK (102422485).
  L-Fucose 1-phosphate <=> GDP-L-fucose. GTP + L-Fucose 1-phosphate <=> Diphosphate + GDP-L-fucose (R01951, EC 2.7.7.30). Catalysed by fucose-1-phosphate guanylyltransferase: FPGT (102424786).
  L-Fuconate => 2-Dehydro-3-deoxy-L-fuconate. L-Fuconate <=> 2-Dehydro-3-deoxy-L-fuconate + H2O (R03688, EC 4.2.1.68). Catalysed by L-fuconate dehydratase: ENOSF1 (102440845).
  alpha-L-Fucopyranose <=> beta-L-Fucopyranose (R10764, EC 5.1.3.29). Catalysed by L-fucose mutarotase: FUOM (102425470).

The pathway described above: Fructose and mannose metabolism - Myotis lucifugus (little brown bat)
KEGG pathway mlf00051
Class: Metabolism > Carbohydrate metabolism

Modules complete in this genome:
  GDP-L-Fuc biosynthesis, GDP-Man => GDP-L-Fuc (M01016)
  GDP-Man biosynthesis, Man => GDP-Man (M01015)
  GDP-Man biosynthesis, Fru-6P => GDP-Man (M01000)
